Organism: Ruegeria atlantica. Proteins placed by automatic annotation (unreviewed entries).

Member: UDP-glucose 4-epimerase (EC 5.1.3.2). Genes: galE (RUM4293_04113, A0A0P1E9Y2)
  UDP-alpha-D-glucose = UDP-alpha-D-galactose [RHEA:22168]

Pathway: galactose metabolism (carbohydrate metabolism) in Ruegeria atlantica.
